A KEGG organism pathway
Organism: Cryptococcus deuterogattii (Eukaryotes > Fungi > Basidiomycetes > Tremellomycetes)
The steps and any description are KEGG's general ones. This genome's genes are matched to them by orthology.

[Reaction sequence 1]
1) 2-Oxoglutarate + Acetyl-CoA => (R)-2-Hydroxybutane-1,2,4-tricarboxylate. Acetyl-CoA + H2O + 2-Oxoglutarate <=> (R)-2-Hydroxybutane-1,2,4-tricarboxylate + CoA (R00271, EC 2.3.3.14). Catalysed by homocitrate synthase: CNBG_0572.
2) (R)-2-Hydroxybutane-1,2,4-tricarboxylate <=> (Z)-But-1-ene-1,2,4-tricarboxylate. (R)-2-Hydroxybutane-1,2,4-tricarboxylate <=> (Z)-But-1-ene-1,2,4-tricarboxylate + H2O (R03444, EC 4.2.1.-). Catalysed by homoaconitase: CNBG_4882.
3) (Z)-But-1-ene-1,2,4-tricarboxylate <=> Homoisocitrate. Homoisocitrate <=> (Z)-But-1-ene-1,2,4-tricarboxylate + H2O (R04371, EC 4.2.1.36). Catalysed by homoaconitate hydratase: CNBG_3213.
4) Homoisocitrate <=> 2-Oxoadipate. Homoisocitrate + NAD+ <=> 2-Oxoadipate + CO2 + NADH + H+ (R01934, EC 1.1.1.87). Catalysed by homoisocitrate dehydrogenase: CNBG_0832.
5) 2-Oxoadipate <=> L-2-Aminoadipate. L-2-Aminoadipate + 2-Oxoglutarate <=> 2-Oxoadipate + L-Glutamate (R01939, EC 2.6.1.39). Catalysed by aromatic amino acid aminotransferase I / 2-aminoadipate transaminase: CNBG_1526.
6) L-2-Aminoadipate => L-2-Aminoadipate adenylate. L-2-Aminoadipate + ATP <=> L-2-Aminoadipate adenylate + Diphosphate (R03098, EC 1.2.1.95). Catalysed by L-2-aminoadipate reductase: CNBG_2041.
7) L-2-Aminoadipate adenylate => alpha-Aminoadipoyl-S-acyl enzyme. L-2-Aminoadipate adenylate + Holo-Lys2 <=> alpha-Aminoadipoyl-S-acyl enzyme + AMP (R04863, EC 1.2.1.95). Catalysed by L-2-aminoadipate reductase: CNBG_2041.
8) alpha-Aminoadipoyl-S-acyl enzyme => L-2-Aminoadipate 6-semialdehyde. alpha-Aminoadipoyl-S-acyl enzyme + NADPH + H+ <=> L-2-Aminoadipate 6-semialdehyde + Holo-Lys2 + NADP+ (R04390, EC 1.2.1.95). Catalysed by L-2-aminoadipate reductase: CNBG_2041.
9) L-2-Aminoadipate 6-semialdehyde <=> N6-(L-1,3-Dicarboxypropyl)-L-lysine. N6-(L-1,3-Dicarboxypropyl)-L-lysine + NADP+ + H2O <=> L-Glutamate + L-2-Aminoadipate 6-semialdehyde + NADPH + H+ (R02315, EC 1.5.1.10). Catalysed by spermidine synthase / saccharopine dehydrogenase (NADP+, L-glutamate-forming): CNBG_2136.
10) N6-(L-1,3-Dicarboxypropyl)-L-lysine <=> L-Lysine. N6-(L-1,3-Dicarboxypropyl)-L-lysine + NAD+ + H2O <=> L-Lysine + 2-Oxoglutarate + NADH + H+ (R00715, EC 1.5.1.7). Catalysed by saccharopine dehydrogenase (NAD+, L-lysine forming): CNBG_5912.

[Further reactions]
* L-Aspartate => 4-Phospho-L-aspartate. ATP + L-Aspartate <=> ADP + 4-Phospho-L-aspartate (R00480, EC 2.7.2.4). Catalysed by aspartate kinase: CNBG_2695.
* 4-Phospho-L-aspartate => L-Aspartate 4-semialdehyde. L-Aspartate 4-semialdehyde + Orthophosphate + NADP+ <=> 4-Phospho-L-aspartate + NADPH + H+ (R02291, EC 1.2.1.11). Catalysed by aspartate-semialdehyde dehydrogenase: CNBG_0315.
* L-Aspartate 4-semialdehyde => (2S,4S)-4-Hydroxy-2,3,4,5-tetrahydrodipicolinate. L-Aspartate 4-semialdehyde + Pyruvate <=> (2S,4S)-4-Hydroxy-2,3,4,5-tetrahydrodipicolinate + H2O (R10147, EC 4.3.3.7). Catalysed by 4-hydroxy-tetrahydrodipicolinate synthase: CNBG_5668.
* L-Homoserine <=> L-Aspartate 4-semialdehyde. L-Homoserine + NAD+ <=> L-Aspartate 4-semialdehyde + NADH + H+ (R01773, EC 1.1.1.3). Catalysed by homoserine dehydrogenase: CNBG_5616.
* L-Homoserine <=> L-Aspartate 4-semialdehyde. L-Homoserine + NADP+ <=> L-Aspartate 4-semialdehyde + NADPH + H+ (R01775, EC 1.1.1.3). Catalysed by homoserine dehydrogenase: CNBG_5616.

This pathway is Lysine biosynthesis - Cryptococcus deuterogattii.
KEGG pathway cdeu00300
Class: Metabolism > Amino acid metabolism

[Modules complete in this genome]
* Lysine biosynthesis, AAA pathway, 2-oxoglutarate => 2-aminoadipate => lysine (M00030)
* Lysine biosynthesis, 2-oxoglutarate => 2-oxoadipate (M00433)
